Glycerophospholipid metabolism in Hansschlegelia beijingensis

Class: Membrane lipid metabolism. Proteins placed by automatic annotation (unreviewed entries).

Member: glycerol-3-phosphate dehydrogenase [NAD(P)(+)] (EC 1.1.1.94); glycerol-3-phosphate dehydrogenase (NAD(+)) (EC 1.1.1.8). Genes: gpsA (GGR24_002536, A0A7W6D7V7)
  sn-glycerol 3-phosphate + NAD(+) = dihydroxyacetone phosphate + NADH + H(+) [RHEA:11092]
  sn-glycerol 3-phosphate + NADP(+) = dihydroxyacetone phosphate + NADPH + H(+) [RHEA:11096]
